Type X secretion system in Neobacillus drentensis JC05

Genome GCF_021560175.1 (Bacilli); 1 of 6 orthologous groups present.

- ChiX, Type X secretion system peptidoglycan hydrolase component ChiX (COG6078): L1999_RS03635 (WP_275677364.1, 183 aa)
Not found in this genome: ChiW (COG6077), ChiY (COG6079), ChiZ (COG6080), LydA (COG6081), ZliS (COG3926)
